9601 (GEMsforTrophicLevels): Beta oxidation of unsaturated fatty acids (n-7) (peroxisomal)
Organism: Pongo abelii
8 reactions and 8 genes.

- (13Z)-eicosenoyl-CoA + O2 => H2O2 + trans,cis-2,13-eicosadienoyl-CoA in the peroxisome. HMR_3356 (EC 1.3.3.6), encoded by ACOX1 or ACOX3.
- H2O + trans,cis-2,13-eicosadienoyl-CoA => 3(S)-hydroxy-13-cis-eicosenoyl-CoA in the peroxisome. HMR_3357 (EC 4.2.1.17), encoded by HADHA and EHHADH and ECI2.
- 3(S)-hydroxy-13-cis-eicosenoyl-CoA + NAD+ => 3-oxo-13-cis-eicosenoyl-CoA + H+ + NADH in the peroxisome. HMR_3358 (EC 1.1.1.35, 1.1.1.211), encoded by ACAA1 and EHHADH and HSD17B4.
- 3-oxo-13-cis-eicosenoyl-CoA + CoA => acetyl-CoA + cis-vaccenoyl-CoA in the peroxisome. HMR_3359 (EC 2.3.1.16), encoded by MYO5B and ACAA1.
- cis-vaccenoyl-CoA + O2 => H2O2 + trans,cis-octadeca-2,11-dienoyl-CoA in the peroxisome. HMR_3360 (EC 1.3.3.6), encoded by ACOX1 or ACOX3.
- H2O + trans,cis-octadeca-2,11-dienoyl-CoA => (S)-3-hydroxy-11-cis-octadecenoyl-CoA in the peroxisome. HMR_3361 (EC 4.2.1.17), encoded by HADHA and EHHADH and ECI2.
- (S)-3-hydroxy-11-cis-octadecenoyl-CoA + NAD+ => 3-oxo-11-cis-octadecenoyl-CoA + H+ + NADH in the peroxisome. HMR_3362 (EC 1.1.1.35, 1.1.1.211), encoded by ACAA1 and EHHADH and HSD17B4.
- 3-oxo-11-cis-octadecenoyl-CoA + CoA => acetyl-CoA + palmitoleoyl-CoA in the peroxisome. HMR_3363 (EC 2.3.1.16), encoded by MYO5B and ACAA1.

Genes: ACOX1, ACOX3, HADHA, EHHADH, ECI2, ACAA1, HSD17B4, MYO5B